A KEGG organism pathway
Organism: Methyloversatilis sp. RAC08 (Prokaryotes > Bacteria > Betaproteobacteria > Methyloversatilis)
Projected from a reference pathway through KEGG orthologs, so not all of it need apply to this organism.

Genes
- rpoB (BSY238_2359): DNA-directed RNA polymerase, beta subunit [K03043; EC 2.7.7.6]
- BSY238_2360: DNA-directed RNA polymerase, beta'' subunit [K03046; EC 2.7.7.6]
- rpoA (BSY238_2391): DNA-directed RNA polymerase, alpha subunit [K03040; EC 2.7.7.6]
- rpoZ (BSY238_1378): DNA-directed RNA polymerase, omega subunit [K03060; EC 2.7.7.6]

Name of this pathway: RNA polymerase - Methyloversatilis sp. RAC08
KEGG pathway metr03020
Class: Genetic Information Processing > Transcription
